Organism: Eucalyptus grandis
Source: EgrandisCyc enzyme list, placed on PMN pathways by enzyme name (computationally predicted pathway/genome database)

Reactions in order:
1. cycloartenol + NADPH + H+ => 24(25)-dihydrocycloartenol + NADP+ (EC 1.3.1.72)
   no enzyme is linked to this step in the database
2. 24(25)-dihydrocycloartenol + 6 ferrocytochrome b5 + 3 dioxygen + 5 H+ => (3β,9β)-4α-demethyl-4α-carboxy-9,19-cyclolanost-3-ol + 6 ferricytochrome b5 + 4 H2O (EC 1.14.18.9)
   no enzyme is linked to this step in the database
3. (3β,9β)-4α-demethyl-4α-carboxy-9,19-cyclolanost-3-ol + NAD+ => 31-norcycloartanone + NADH + CO2 (EC 1.1.1.418)
   no enzyme is linked to this step in the database
4. 31-norcycloartanone + NADPH + H+ => 31-norcycloartanol + NADP+ (EC 1.1.1.270)
   no enzyme is linked to this step in the database
5. 31-norcycloartanol => 4α,14α-dimethyl-cholesta-8-enol (EC 5.5.1.9)
   no enzyme is linked to this step in the database
6. 4α,14α-dimethyl-cholesta-8-enol + 3 dioxygen + 3 reduced [NADPH-hemoprotein reductase] => 4α-methyl-cholesta-8,14-dienol + formate + 4 H2O + 3 oxidized [NADPH-hemoprotein reductase] + H+ (EC 1.14.14.154)
   no enzyme is linked to this step in the database
7. 4α-methyl-cholesta-8,14-dienol + NADPH + H+ => 4α-methyl-cholesta-8-enol + NADP+ (EC 1.3.1.70)
   no enzyme is linked to this step in the database
8. 4α-methyl-cholesta-8-enol <=> 4α-methyl-5α-cholest-7-en-3β-ol (EC 5.3.3.5)
   no enzyme is linked to this step in the database
9. 4α-methyl-5α-cholest-7-en-3β-ol + 6 ferrocytochrome b5 + 3 dioxygen + 5 H+ => 4α-carboxy-5α-cholest-7-en-3β-ol + 6 ferricytochrome b5 + 4 H2O (EC 1.14.18.M9)
   no enzyme is linked to this step in the database
10. 4α-carboxy-5α-cholest-7-en-3β-ol + NAD+ => lathosterone + NADH + CO2 (EC 1.1.1.418)
   no enzyme is linked to this step in the database
11. lathosterone + NADPH + H+ => lathosterol + NADP+ (EC 1.1.1.270)
   no enzyme is linked to this step in the database
12. lathosterol + 2 ferrocytochrome b5 + dioxygen + 2 H+ => 7-dehydrocholesterol + 2 ferricytochrome b5 + 2 H2O (EC 1.14.19.20)
   no enzyme is linked to this step in the database
13. 7-dehydrocholesterol + NADPH + H+ => cholesterol + NADP+ (EC 1.3.1.21)
   enzyme: 7-dehydrocholesterol reductase, encoded by Eucgr.F04028

Genes (1): Eucgr.F04028

The pathway described above is: cholesterol biosynthesis (plants, early side-chain reductase)

Identifier: PWY18C3-1
Pathway class: Sterol Biosynthesis
Linked pathways: cycloartenol -> cycloartenol biosynthesis; cholesterol -> solasodine and soladulcidine biosynthesis
Expected taxonomic range: Viridiplantae
Expected taxonomic range: Viridiplantae
References: PMID 4207200, 10852933, 25556315, 11393511, 20935049, 11125077, 11519011, 12692338, 12226510, 23717318, 17157337, 16298403, 23788733, 22180624, 17090106, 23473422, 21902244, 26671544, 26276843, 8031136, 21147141, 26876023, 28005066, 25217510

Summary (from the reference record of this pathway):
Until recently the biosynthesis of cholesterol in plants was poorly understood and only a few enzymes involved in this pathway had been characterized [PMID 25217510]. On the other hand, this pathway has been elucidated in much more detail in animals (see for instance superpathway of cholesterol biosynthesis) [PMID 21902244]. Cholesterol has been found in plants at much lower concentrations than in animals, i.e. 1-2% of the total sterols but can accumulate to significant higher levels in Solanaceae. The more prominent sterols in plants, which have been investigated in more detail are the phytosterols (C24-alkylsterols), (see phytosterol biosynthesis (plants)). The observation that cholesterol level and steroidal glycoalkaloid biosynthesis in potato appeared to be connected confirmed previous results and laid the foundation to studies that implicated the involvement of cholesterol in the biosynthesis of steroidal glycoalkaloids [PMID 23473422]. Because of their adverse effects in human diet steroidal glycoalkaloids are considered a health threat [PMID 17090106], a fact which in view of the advantageous pharmaceutical properties of steroidal glycoalkaloids resulted in considerable efforts to elucidate the underlying pathways of cholesterol, α-tomatine in tomato (see solasodine and soladulcidine biosynthesis, α-tomatine biosynthesis) [PMID 22180624, 23788733] and α-chaconine and α-solanine in potato (see α-solanine/α-chaconine biosynthesis) [PMID 16298403, 17157337]. Furthermore, cholesterol is an important component of membranes and protective surface layers and gives rise to phytoecdysteroids [PMID 11393511, 25556315]. The finding that cholesterol is usually present in plants in only diminutive amounts but rises to significant higher levels in members of the Solaneceae family suggests that the biosynthesis of cholesterol in those species might be distinct from that of other plants. For instance, in Nicotiana benthamiana the level of cholesterol reaches up to 12% of the total sterols in this plant [PMID 26671544]. The cholesterol biosynthetic pathway is the gateway to various steroids and vitamins, e.g. vitamin D3 (see vitamin D3 biosynthesis) [PMID 23717318]. Metabolic intermediates such as cycloartenol and desmosterol are branching points that either give way to plant C-24 alkylsterols (see phytosterol biosynthesis (plants)) or cholesterol. That depends on the activity of basically two enzymes competing for those substrates, i.e. the sterol C-24 methyltransferase 1 which steers the flux of carbon towards C-24 alkylsterols and in doing so lowers cholesterol biosynthesis [PMID 10852933, 12226510, 12692338] and the sterol side chain reductase (SSR2) which has been shown to form respective precursor and cholesterol by reducing the side chain of cycloartenol and desmosterol [PMID 25217510]. Using the human 24-dehydrocholesterol reductase (DHCR24) [PMID 11519011] as probe and performing an blast against the potato unigene database [PMID 11125077] and the tomato database [PMID 20935049] resulted in the identification of cDNA's (SSR2s) which encoded sterol side chain reductases in potato and tomato able to carry out the reduction of cycloartenol to form cycloartanol and desmosterol to yield cholesterol, respectively [PMID 25217510]. The SSR2 cDNA of tomato was then used in a similar fashion to identify the entire set of cholesterogenesis genes in Solanum lycopersicum and Nicotiana benthamiana, and translating this information into the reaction sequence required for the biosynthesis of cholesterol in plants [PMID 28005066, 26876023]. It was found that the catalyzing proteins of this pathway often are promiscuous and are active in related pathways such as phytosterol biosynthesis (plants) as well. This is in accordance with the evolutionary 'patchwork' hypothesis, proposing that ancestral enzymes with low substrate specificity develop narrower specificities through duplication and diversification over time, which eventually result in the genesis of new pathways with enzymes of new catalytic properties [PMID 4207200, 26276843]. This is exemplified by the C4-demethylation complex formed by sterol methyl oxidases (SMO's), 3β-hydroxysteroid dehydrogenase/C4-decarboxylase (3βHSD), and 3-oxosteroid reductase (SDR) [PMID 8031136, 21902244, 21147141]. In the cholesterol biosynthesis (plants) the tomato and Nicotiana benthamiana SMO3 and 4 encoded proteins have been found to be specific for this pathway, whereas the SMO1 and 2 encoded proteins are catalyzing reactions in the phytosterol biosynthesis (plants). Since both groups of SMO's are in a multi-enzyme complex with the promiscuous 3βHSD and SDR encoded proteins, the specificity of the SMO's determines in what pathway, cholesterol biosynthesis (plants) or phytosterol biosynthesis (plants), those enzyme complexes operate [PMID 28005066, 26876023].
